# Solute transport > primary active transport > V-type ATPase complex > peripheral V1 subcomplex > subunit D

Organism: Secale cereale
Source: MapMan bin assignment (PLAZA 5.0)

Genes assigned to this bin (3):
- GWHGASIY031458
- GWHGASIY031392
- GWHGASIY011733

Identifier: 24.1.1.2.4
Parent bin: Solute transport > primary active transport > V-type ATPase complex > peripheral V1 subcomplex
